Organism: Chromobacterium paludis. Proteins placed by automatic annotation (unreviewed entries).

Sub-pathway: 7,8-dihydroneopterin triphosphate from GTP
Step 1 of 1: GTP cyclohydrolase I (EC 3.5.4.16). Genes: FYK34_06930 (A0A5C1DHD1)
  GTP + H2O = 7,8-dihydroneopterin 3'-triphosphate + formate + H(+) [RHEA:17473]

Pathway: 7,8-dihydroneopterin triphosphate biosynthesis (cofactor biosynthesis) in Chromobacterium paludis.
